# Nitrogen metabolism - Cupriavidus necator N-1
KEGG pathway cnc00910
Organism: Cupriavidus necator N-1 (Prokaryotes > Bacteria > Betaproteobacteria > Cupriavidus)
Projected from a reference pathway through KEGG orthologs, so not all of it need apply to this organism.
Class: Metabolism > Energy metabolism

[Dissimilatory nitrate reduction, nitrate => ammonia (module M00530, complete in this genome)]
(1) Nitrate => Nitrite. Nitrite + Acceptor + H2O <=> Nitrate + Reduced acceptor (R00798, EC 1.7.99.-). Catalysed by nitrate reductase / nitrite oxidoreductase, alpha subunit: narG (CNE_2c22330); nitrate reductase / nitrite oxidoreductase, beta subunit: narH (CNE_2c22340); assimilatory nitrate reductase catalytic subunit: nasA (CNE_2c07230); nitrate reductase gamma subunit: narI (CNE_2c22360); nitrate reductase (cytochrome): napA (CNE_2c07810); nitrate reductase (cytochrome), electron transfer subunit: napB (CNE_2c07800). Alternatively: Nitrate + Hydroquinone <=> Nitrite + Quinone + H2O (R09497, EC 1.7.5.1). Catalysed by nitrate reductase / nitrite oxidoreductase, alpha subunit: narG; nitrate reductase / nitrite oxidoreductase, beta subunit: narH; nitrate reductase gamma subunit: narI. Alternatively: 2 Ferrocytochrome + Nitrate <=> 2 Ferricytochrome + Nitrite + H2O (R03071, EC 1.9.6.1). Catalysed by nitrate reductase (cytochrome): napA.
(2) Nitrite => Ammonia. Ammonia + 3 NAD+ + 2 H2O <=> Nitrite + 3 NADH + 3 H+ (R00787, EC 1.7.1.15, 1.7.1.4). Catalysed by nitrite reductase (NADH) large subunit: nirB (CNE_2c07260); nitrite reductase (NADH) small subunit: nirD1 (CNE_2c07250); nitrite reductase [NAD(P)H] large subunit: nasD (CNE_2c07240).

[Denitrification, nitrate => nitrogen (module M00529, partly present)]
(1) Nitrate <=> Nitrite. Reaction R00798 (narG, narH, nasA, narI, napA, napB), as in step 1 of module M00530.
* Alternative to step 1: Nitrate => Nitrite. Reaction R03071 (napA), as in step 1 of module M00530.
(2) Nitrite => Nitric oxide. Nitric oxide + H2O + Ferricytochrome c <=> Nitrite + Ferrocytochrome c + H+ (R00783, EC 1.7.2.1). Catalysed by nitrite reductase (NO-forming) / hydroxylamine reductase: nirS1 (CNE_2c22450). Alternatively: Nitric oxide + H2O + Oxidized azurin <=> Nitrite + Reduced azurin + H+ (R00785, EC 1.7.2.1). Catalysed by nitrite reductase (NO-forming) / hydroxylamine reductase: nirS1.
(3) Nitric oxide => Nitrous oxide. 2 Nitric oxide + 2 Ferrocytochrome c + 2 H+ <=> Nitrous oxide + 2 Ferricytochrome c + H2O (R00294, EC 1.7.2.5). Catalysed by nitric oxide reductase subunit B: norB (CNE_2c22880).
(4) Nitrous oxide => Nitrogen. Reaction R02804. No gene is listed for this step.

[Further reactions]
* Nitrite => Ammonia. Ammonia + 3 NADP+ + 2 H2O <=> Nitrite + 3 NADPH + 3 H+ (R00789, EC 1.7.1.4). Catalysed by nitrite reductase [NAD(P)H] large subunit: nasD.
* Ammonia => L-Glutamine. ATP + L-Glutamate + Ammonia <=> ADP + Orthophosphate + L-Glutamine (R00253, EC 6.3.1.2). Catalysed by glutamine synthetase: glnA (CNE_2c05650).
* L-Glutamate <=> Ammonia. L-Glutamate + NAD+ + H2O <=> 2-Oxoglutarate + Ammonia + NADH + H+ (R00243, EC 1.4.1.2, 1.4.1.3). Catalysed by glutamate dehydrogenase (NAD(P)+): gdhA (CNE_1c04930); glutamate dehydrogenase: gdhB (CNE_1c13800).
* L-Glutamate <=> Ammonia. L-Glutamate + NADP+ + H2O <=> 2-Oxoglutarate + Ammonia + NADPH + H+ (R00248, EC 1.4.1.13, 1.4.1.3, 1.4.1.4). Catalysed by glutamate dehydrogenase (NAD(P)+): gdhA; glutamate dehydrogenase (NADP+): gdhA (CNE_2c19050); glutamate synthase (NADPH) large chain: gltB2 (CNE_1c33720); glutamate synthase (NADPH) small chain: gltB1 (CNE_1c33710).
* L-Glutamine => L-Glutamate. 2 L-Glutamate + NADP+ <=> L-Glutamine + 2-Oxoglutarate + NADPH + H+ (R00114, EC 1.4.1.13). Catalysed by glutamate synthase (NADPH) large chain: gltB2; glutamate synthase (NADPH) small chain: gltB1.
* CO2 => HCO3-. HCO3- + H+ <=> CO2 + H2O (R10092, EC 4.2.1.1). Catalysed by carbonic anhydrase: can (CNE_1c01600), cynT (CNE_2c22380); carbonic anhydrase: cah (CNE_2c23540).
* HCO3- + Cyanate => Carbamate. Cyanate + H+ + HCO3- <=> CO2 + Carbamate (R03546, EC 4.2.1.104). Catalysed by cyanate lyase: cynS (CNE_2c00390).
* Hydroxylamine => Ammonia. Ammonia + NAD+ + H2O <=> Hydroxylamine + NADH + H+ (R00143, EC 1.7.99.1). Catalysed by nitrite reductase (NO-forming) / hydroxylamine reductase: nirS1.
* 2-Nitropropane => Nitrite. Ethylnitronate + Oxygen + Reduced FMN <=> Acetaldehyde + Nitrite + FMN + H2O (R00025, EC 1.13.12.16). Catalysed by nitronate monooxygenase: nppD2 (CNE_2c22960), nppD (CNE_1c03050), CNE_2c17070, CNE_2c02130, nppD1 (CNE_2c08610), CNE_BB1p08690.
* Nitrile => Ammonia. Nitrile + 2 H2O <=> Carboxylate + Ammonia (R00540, EC 3.5.5.1). Catalysed by nitrilase: nit (CNE_BB1p06180), nitA (CNE_BB1p06230), CNE_BB1p06270, nit (CNE_2c20820), nitA (CNE_1c19260).

[Other genes on the map]
* narK1 (CNE_2c07270): major facilitator superfamily MFS NNP family [K02575]
* narK2 (CNE_2c22310): nitrate / nitrite transporter, MFS-type, NNP family [K02575]
* narK3 (CNE_2c22320): nitrate / nitrite transporter, MFS-type, NNP family [K02575]
* nrtA (CNE_1c03760): nitrate transport protein NrtA [K15576]
* nrtB (CNE_1c03750): nitrate transport permease protein NrtB [K15577]
* nasD (CNE_1c03740): nitrate transport protein NasD [K15578; EC 7.3.2.4]

[Modules complete in this genome]
* Dissimilatory nitrate reduction, nitrate => ammonia (M00530)
